Organism: Pyrus bretschneideri
Source: PlantRegMap
Method: promoter scan with the factor's binding motif, no further support

Genes with the motif in their promoter (110):
Pbr000646.1, Pbr000979.1, Pbr001037.1, Pbr001063.1, Pbr001722.1, Pbr002359.1, Pbr002461.2, Pbr002789.1, Pbr003056.1, Pbr003508.1, Pbr003673.1, Pbr004245.1, Pbr005419.1, Pbr005690.1, Pbr005697.1, Pbr007393.1, Pbr007414.1, Pbr007508.1, Pbr007704.1, Pbr008157.1, Pbr008172.1, Pbr008438.1, Pbr009479.1, Pbr009697.1, Pbr010251.1,
Pbr010503.2, Pbr011566.1, Pbr012166.1, Pbr013960.1, Pbr013961.1, Pbr014190.1, Pbr015157.1, Pbr016089.1, Pbr016554.1, Pbr017370.1, Pbr017663.1, Pbr017785.1, Pbr018041.1, Pbr018396.1, Pbr018951.1, Pbr019172.1, Pbr020215.1, Pbr020630.1, Pbr020965.1, Pbr021081.1, Pbr021254.1, Pbr021668.1, Pbr021833.1, Pbr021993.1, Pbr022019.1,
Pbr022202.1, Pbr022547.1, Pbr022914.1, Pbr022916.2, Pbr023426.1, Pbr023534.1, Pbr023835.1, Pbr024057.1, Pbr024412.1, Pbr025256.1, Pbr025275.1, Pbr025600.1, Pbr025627.1, Pbr025676.1, Pbr026508.1, Pbr027346.1, Pbr027725.1, Pbr027959.1, Pbr028153.1, Pbr028588.1, Pbr028654.2, Pbr029107.1, Pbr029593.1, Pbr029714.1, Pbr029892.1,
Pbr029929.1, Pbr030132.2, Pbr030951.1, Pbr031672.1, Pbr031857.1, Pbr031983.1, Pbr032433.1, Pbr032793.1, Pbr033092.1, Pbr033111.2, Pbr033361.1, Pbr034564.1, Pbr034567.1, Pbr034574.1, Pbr035504.1, Pbr035883.1, Pbr036167.1, Pbr036771.1, Pbr036805.2, Pbr037616.1, Pbr037937.1, Pbr038059.1, Pbr039724.1, Pbr039802.1, Pbr040071.1,
Pbr040484.1, Pbr040672.1, Pbr040679.1, Pbr041592.1, Pbr042602.1, Pbr042638.1, Pbr042689.1, Pbr042730.1, Pbr042783.1, Pbr042897.1

Regulon: Pbr020642.1 targets
